Aromatic Compounds Degradation, Toluene Pathway in Hyunsoonleella jejuensis DSM 21035
Subsystem of EMBL GEMs Hyunsoonleella jejuensis DSM 21035, a genome-scale metabolic model of Hyunsoonleella jejuensis DSM 21035. It holds 4 reactions and 2 genes.
The model file names no subsystems; reactions are grouped by the subsystem or pathway that their identifiers have in BiGG, VMH, KEGG or MetaCyc, so a group may be only a fragment of its pathway.

- O2 + Catechol -> 2-Hydroxymuconate semialdehyde in the cytosol. Catechol 2 3 dioxygenase (EC 1.13.11.2), no gene assigned.
- H2O + NAD+ + 2-Hydroxymuconate semialdehyde -> 3 H+ + NADH + 2-Hydroxymuconate in the cytosol. 2 Hydroxymuconate semialdehyde (EC 1.2.1.85), encoded by WP_092576645.1.
- 2-Hydroxymuconate <-> 4-oxalocrotonate in the cytosol. 4 oxalocrotonate tautomerase (EC 5.3.2.6), no gene assigned.
- H+ + 4-oxalocrotonate -> CO2 + 2-Oxopent-4-enoate in the cytosol. 4 oxalocrotonate decarboxylase, encoded by WP_092577850.1.